Organism: Brachionus calyciflorus. Proteins placed by automatic annotation (unreviewed entries).

Sub-pathway: pyridoxine 5'-phosphate from D-erythrose 4-phosphate
Step 3 of 5: phosphoserine transaminase (EC 2.6.1.52). Genes: OXX778_LOCUS8375 (A0A813VM33)
  4-(phosphooxy)-L-threonine + 2-oxoglutarate = (R)-3-hydroxy-2-oxo-4-phosphooxybutanoate + L-glutamate [RHEA:16573]
  O-phospho-L-serine + 2-oxoglutarate = 3-phosphooxypyruvate + L-glutamate [RHEA:14329]

Pathway: pyridoxine 5'-phosphate biosynthesis (cofactor biosynthesis) in Brachionus calyciflorus.
